EMBL GEMs Lachnoclostridium phocaeense Marseille P3177: Transport, Inner Membrane
Organism: Lachnoclostridium phocaeense Marseille P3177
72 reactions and 25 genes.
The model file names no subsystems; reactions are grouped by the subsystem or pathway that their identifiers have in BiGG, VMH, KEGG or MetaCyc, so a group may be only a fragment of its pathway.

1. 1,2 diacylglycerol transport via flipping (periplasm to cytoplasm, n-C14:0) (12DGR140tipp)
   1,2-Diacyl-sn-glycerol (ditetradecanoyl, n-C14:0) [periplasm] => 1,2-Diacyl-sn-glycerol (ditetradecanoyl, n-C14:0) [cytosol]

2. 1,2 diacylglycerol transport via flipping (periplasm to cytoplasm, n-C16:0) (12DGR160tipp)
   1,2-Diacyl-sn-glycerol (dihexadecanoyl, n-C16:0) [periplasm] => 1,2-Diacyl-sn-glycerol (dihexadecanoyl, n-C16:0) [cytosol]

3. 1,2 diacylglycerol transport via flipping (periplasm to cytoplasm, n-C16:1) (12DGR161tipp)
   1,2-Diacyl-sn-glycerol (dihexadec-9-enoyl, n-C16:1) [periplasm] => 1,2-Diacyl-sn-glycerol (dihexadec-9-enoyl, n-C16:1) [cytosol]

4. 1,2 diacylglycerol transport via flipping (periplasm to cytoplasm, n-C18:1) (12DGR181tipp)
   1,2-Diacyl-sn-glycerol (dioctadec-11-enoyl, n-C18:1) [periplasm] => 1,2-Diacyl-sn-glycerol (dioctadec-11-enoyl, n-C18:1) [cytosol]

5. 2-Acyl-sn-glycero-3-phosphoethanolamine (n-C12:0) transporter via facilitated diffusion (periplasm) (2AGPE120tipp)
   2-Acyl-sn-glycero-3-phosphoethanolamine (n-C12:0) [periplasm] => 2-Acyl-sn-glycero-3-phosphoethanolamine (n-C12:0) [cytosol]

6. 2-Acyl-sn-glycero-3-phosphoethanolamine (n-C14:0) transporter via facilitated diffusion (periplasm) (2AGPE140tipp)
   2-Acyl-sn-glycero-3-phosphoethanolamine (n-C14:0) [periplasm] => 2-Acyl-sn-glycero-3-phosphoethanolamine (n-C14:0) [cytosol]

7. 2-Acyl-sn-glycero-3-phosphoethanolamine (n-C14:1) transporter via facilitated diffusion (periplasm) (2AGPE141tipp)
   2-Acyl-sn-glycero-3-phosphoethanolamine (n-C14:1) [periplasm] => 2-Acyl-sn-glycero-3-phosphoethanolamine (n-C14:1) [cytosol]

8. 2-Acyl-sn-glycero-3-phosphoethanolamine (n-C16:0) transporter via facilitated diffusion (periplasm) (2AGPE160tipp)
   2-Acyl-sn-glycero-3-phosphoethanolamine (n-C16:0) [periplasm] => 2-Acyl-sn-glycero-3-phosphoethanolamine (n-C16:0) [cytosol]

9. 2-Acyl-sn-glycero-3-phosphoethanolamine (n-C16:1) transporter via facilitated diffusion (periplasm) (2AGPE161tipp)
   2-Acyl-sn-glycero-3-phosphoethanolamine (n-C16:1) [periplasm] => 2-Acyl-sn-glycero-3-phosphoethanolamine (n-C16:1) [cytosol]

10. 2-Acyl-sn-glycero-3-phosphoethanolamine (n-C18:0) transporter via facilitated diffusion (periplasm) (2AGPE180tipp)
   2-Acyl-sn-glycero-3-phosphoethanolamine (n-C18:0) [periplasm] => 2-Acyl-sn-glycero-3-phosphoethanolamine (n-C18:0) [cytosol]

11. 2-Acyl-sn-glycero-3-phosphoethanolamine (n-C18:1) transporter via facilitated diffusion (periplasm) (2AGPE181tipp)
   2-Acyl-sn-glycero-3-phosphoethanolamine (n-C18:1) [periplasm] => 2-Acyl-sn-glycero-3-phosphoethanolamine (n-C18:1) [cytosol]

12. 2-Acyl-sn-glycero-3-phosphoglycerol (n-C12:0) transporter via facilitated diffusion (periplasm) (2AGPG120tipp)
   2-Acyl-sn-glycero-3-phosphoglycerol (n-C12:0) [periplasm] => 2-Acyl-sn-glycero-3-phosphoglycerol (n-C12:0) [cytosol]

13. 2-Acyl-sn-glycero-3-phosphoglycerol (n-C14:0) transporter via facilitated diffusion (periplasm) (2AGPG140tipp)
   2-Acyl-sn-glycero-3-phosphoglycerol (n-C14:0) [periplasm] => 2-Acyl-sn-glycero-3-phosphoglycerol (n-C14:0) [cytosol]

14. 2-Acyl-sn-glycero-3-phosphoglycerol (n-C16:0) transporter via facilitated diffusion (periplasm) (2AGPG160tipp)
   2-Acyl-sn-glycero-3-phosphoglycerol (n-C16:0) [periplasm] => 2-Acyl-sn-glycero-3-phosphoglycerol (n-C16:0) [cytosol]

15. 2-Acyl-sn-glycero-3-phosphoglycerol (n-C16:1) transporter via facilitated diffusion (periplasm) (2AGPG161tipp)
   2-Acyl-sn-glycero-3-phosphoglycerol (n-C16:1) [periplasm] => 2-Acyl-sn-glycero-3-phosphoglycerol (n-C16:1) [cytosol]

16. 2-Acyl-sn-glycero-3-phosphoglycerol (n-C18:0) transporter via facilitated diffusion (periplasm) (2AGPG180tipp)
   2-Acyl-sn-glycero-3-phosphoglycerol (n-C18:0) [periplasm] => 2-Acyl-sn-glycero-3-phosphoglycerol (n-C18:0) [cytosol]

17. 3OXOADPt LPAREN pp RPAREN (3OXOADPt_pp)
   H+ [periplasm] + 3-Oxoadipate [periplasm] <=> H+ [cytosol] + 3-Oxoadipate [cytosol]

18. 4 hydroxyphenylacetate transport in via proton symport periplasm (4HOXPACt2pp)
   H+ [periplasm] + 4-Hydroxyphenylacetate [periplasm] => H+ [cytosol] + 4-Hydroxyphenylacetate [cytosol]
   Genes: WP_076779455.1

19. 4-hydroxy-L-threonine transport (4HTHRtrpp)
   H+ [periplasm] + 4-Hydroxy-L-threonine [periplasm] <=> 4-Hydroxy-L-threonine [cytosol] + H+ [cytosol]

20. L-arginine transport via ABC system (periplasm) (ARGabcpp), EC 3.6.3.21
   ATP [cytosol] + H2O [cytosol] + L-Arginine [periplasm] => ADP [cytosol] + L-Arginine [cytosol] + H+ [cytosol] + Phosphate [cytosol]
   Genes: WP_076777223.1 and WP_076780596.1

21. CITt kt (CITt_kt)
   Citrate [periplasm] + H+ [periplasm] => Citrate [cytosol] + H+ [cytosol]
   Genes: WP_076780633.1

22. L-cysteine uptake via ABC system (periplasm) (CYSabcpp), EC 3.6.3.21
   ATP [cytosol] + H2O [cytosol] + L-Cysteine [periplasm] => ADP [cytosol] + L-Cysteine [cytosol] + H+ [cytosol] + Phosphate [cytosol]
   Genes: WP_076777222.1 and WP_076777224.1 and WP_076779781.1

23. D-alanine transport in via proton symport (periplasm) (DALAt2pp)
   D-Alanine [periplasm] + H+ [periplasm] => D-Alanine [cytosol] + H+ [cytosol]

24. D-arabinose transport via proton antiport (periplasm) (DARBt3ipp)
   H+ [periplasm] + D Arabinose [cytosol] => H+ [cytosol] + D Arabinose [periplasm]
   Genes: WP_076779775.1

25. 2-dehydro-3-deoxy-D-gluconate transport via proton symport, reversible (periplasm) (DDGLCNt2rpp)
   2-Dehydro-3-deoxy-D-gluconate [periplasm] + H+ [periplasm] <=> 2-Dehydro-3-deoxy-D-gluconate [cytosol] + H+ [cytosol]
   Genes: WP_076780356.1

26. Iron (II) transport via ABC system (GTP) (periplasm) (FE2Gabcpp)
   GTP [cytosol] + H2O [cytosol] + Fe2+ [periplasm] => Fe2+ [cytosol] + GDP [cytosol] + H+ [cytosol] + Phosphate [cytosol]
   Genes: WP_076778639.1

27. Iron (III) transport via ABC system (GTP) (periplasm) (FE3Gabcpp)
   GTP [cytosol] + H2O [cytosol] + Fe3+ [periplasm] => Fe3+ [cytosol] + GDP [cytosol] + H+ [cytosol] + Phosphate [cytosol]
   Genes: WP_076778639.1

28. Enterochelin transport2 via ABC system periplasm (FEENTER2tpp)
   ATP [cytosol] + Enterochelin [cytosol] + H2O [cytosol] => ADP [cytosol] + H+ [cytosol] + Phosphate [cytosol] + Enterochelin [periplasm]
   Genes: WP_076778406.1

29. D-galactose transport via ABC system (periplasm) (GALabcpp), EC 3.6.3.17
   ATP [cytosol] + H2O [cytosol] + D-Galactose [periplasm] => ADP [cytosol] + D-Galactose [cytosol] + H+ [cytosol] + Phosphate [cytosol]
   Genes: (WP_076776687.1 and WP_076779461.1 and WP_076779463.1 and WP_076781073.1) or (WP_076779461.1 and WP_076779463.1 and WP_076781073.1 and WP_076781075.1)

30. D-gluconate transport via proton symport, reversible (periplasm) (GLCNt2rpp)
   D-Gluconate [periplasm] + H+ [periplasm] <=> D-Gluconate [cytosol] + H+ [cytosol]
   Genes: WP_076777624.1

31. Glycerol transport via channel (periplasm) (GLYCtpp)
   Glycerol [cytosol] <=> Glycerol [periplasm]
   Genes: none (spontaneous)

32. Guanine transport in via proton symport (periplasm) (GUAt2pp)
   Guanine [periplasm] + H+ [periplasm] => Guanine [cytosol] + H+ [cytosol]
   Genes: WP_076777719.1

33. H2O transport via diffusion (periplasm) (H2Otpp)
   H2O [periplasm] <=> H2O [cytosol]
   Genes: none (spontaneous)

34. Hexanoate transport via proton symport, reversible (periplasm) (HEXt2rpp)
   H+ [periplasm] + Hexanoate (n-C6:0) [periplasm] <=> H+ [cytosol] + Hexanoate (n-C6:0) [cytosol]

35. L-histidine transport via ABC system (periplasm) (HISabcpp), EC 3.6.3.21
   ATP [cytosol] + H2O [cytosol] + L-Histidine [periplasm] => ADP [cytosol] + H+ [cytosol] + L-Histidine [cytosol] + Phosphate [cytosol]
   Genes: WP_076777223.1 and WP_076780596.1

36. Hypoxanthine transport in via proton symport (periplasm) (HXANt2pp)
   H+ [periplasm] + Hypoxanthine [periplasm] => H+ [cytosol] + Hypoxanthine [cytosol]
   Genes: WP_076777719.1

37. L-lysine transport via ABC system (periplasm) (LYSabcpp), EC 3.6.3.21
   ATP [cytosol] + H2O [cytosol] + L-Lysine [periplasm] => ADP [cytosol] + H+ [cytosol] + L-Lysine [cytosol] + Phosphate [cytosol]
   Genes: WP_076777223.1 and WP_076780596.1

38. Nicotinic acid uptake (periplasm) (NACtpp)
   Nicotinate [periplasm] => Nicotinate [cytosol]

39. Phosphatidate transport via ABC system (n-C14:0, periplasm) (PA140abcpp)
   ATP [cytosol] + H2O [cytosol] + 1,2-ditetradecanoyl-sn-glycerol 3-phosphate [cytosol] => ADP [cytosol] + H+ [cytosol] + Phosphate [cytosol] + 1,2-ditetradecanoyl-sn-glycerol 3-phosphate [periplasm]
   Genes: WP_076778317.1 or WP_076778423.1

40. Phosphatidate transport via ABC system (n-C16:0, periplasm) (PA160abcpp)
   ATP [cytosol] + H2O [cytosol] + 1,2-dihexadecanoyl-sn-glycerol 3-phosphate [cytosol] => ADP [cytosol] + H+ [cytosol] + Phosphate [cytosol] + 1,2-dihexadecanoyl-sn-glycerol 3-phosphate [periplasm]
   Genes: WP_076778317.1 or WP_076778423.1

41. Phosphatidate transport via ABC system (n-C16:1, periplasm) (PA161abcpp)
   ATP [cytosol] + H2O [cytosol] + 1,2-dihexadec-9-enoyl-sn-glycerol 3-phosphate [cytosol] => ADP [cytosol] + H+ [cytosol] + Phosphate [cytosol] + 1,2-dihexadec-9-enoyl-sn-glycerol 3-phosphate [periplasm]
   Genes: WP_076778317.1 or WP_076778423.1

42. Phenylacetaldehyde reversible transport via proton symport (periplasm) (PACALDt2rpp)
   H+ [periplasm] + Phenylacetaldehyde [periplasm] <=> H+ [cytosol] + Phenylacetaldehyde [cytosol]

43. Phosphatidylethanolamine transport via ABC system (n-C12:0, periplasm) (PE120abcpp)
   ATP [cytosol] + H2O [cytosol] + Phosphatidylethanolamine (didodecanoyl, n-C12:0) [cytosol] => ADP [cytosol] + H+ [cytosol] + Phosphate [cytosol] + Phosphatidylethanolamine (didodecanoyl, n-C12:0) [periplasm]
   Genes: WP_076778317.1 or WP_076778423.1 or WP_076778448.1

44. Phosphatidylethanolamine transport via ABC system (n-C14:0, periplasm) (PE140abcpp)
   ATP [cytosol] + H2O [cytosol] + Phosphatidylethanolamine (ditetradecanoyl, n-C14:0) [cytosol] => ADP [cytosol] + H+ [cytosol] + Phosphate [cytosol] + Phosphatidylethanolamine (ditetradecanoyl, n-C14:0) [periplasm]
   Genes: WP_076778317.1 or WP_076778423.1

45. Phosphatidylethanolamine transport via ABC system (n-C14:1, periplasm) (PE141abcpp)
   ATP [cytosol] + H2O [cytosol] + Phosphatidylethanolamine (ditetradec-7-enoyl, n-C14:1) [cytosol] => ADP [cytosol] + H+ [cytosol] + Phosphate [cytosol] + Phosphatidylethanolamine (ditetradec-7-enoyl, n-C14:1) [periplasm]
   Genes: WP_076778317.1 or WP_076778423.1

46. Phosphatidylethanolamine transport via ABC system (n-C16:0, periplasm) (PE160abcpp)
   ATP [cytosol] + H2O [cytosol] + Phosphatidylethanolamine (dihexadecanoyl, n-C16:0) [cytosol] => ADP [cytosol] + H+ [cytosol] + Phosphate [cytosol] + Phosphatidylethanolamine (dihexadecanoyl, n-C16:0) [periplasm]
   Genes: WP_076778317.1 or WP_076778423.1 or WP_076778448.1

47. Phosphatidylethanolamine transport via ABC system (n-C16:1, periplasm) (PE161abcpp)
   ATP [cytosol] + H2O [cytosol] + Phosphatidylethanolamine (dihexadec-9enoyl, n-C16:1) [cytosol] => ADP [cytosol] + H+ [cytosol] + Phosphate [cytosol] + Phosphatidylethanolamine (dihexadec-9enoyl, n-C16:1) [periplasm]
   Genes: WP_076778317.1 or WP_076778423.1 or WP_076778448.1

48. Phosphatidylethanolamine transport via ABC system (n-C18:0, periplasm) (PE180abcpp)
   ATP [cytosol] + H2O [cytosol] + Phosphatidylethanolamine (dioctadecanoyl, n-C18:0) [cytosol] => ADP [cytosol] + H+ [cytosol] + Phosphate [cytosol] + Phosphatidylethanolamine (dioctadecanoyl, n-C18:0) [periplasm]
   Genes: WP_076778317.1 or WP_076778423.1 or WP_076778448.1

49. Phosphatidylethanolamine transport via ABC system (n-C18:1, periplasm) (PE181abcpp)
   ATP [cytosol] + H2O [cytosol] + Phosphatidylethanolamine (dioctadec-11-enoyl, n-C18:1) [cytosol] => ADP [cytosol] + H+ [cytosol] + Phosphate [cytosol] + Phosphatidylethanolamine (dioctadec-11-enoyl, n-C18:1) [periplasm]
   Genes: WP_076778317.1 or WP_076778423.1 or WP_076778448.1

50. Phosphatidylglycerol transport via ABC system (n-C12:0, periplasm) (PG120abcpp)
   ATP [cytosol] + H2O [cytosol] + Phosphatidylglycerol (didodecanoyl, n-C12:0) [cytosol] => ADP [cytosol] + H+ [cytosol] + Phosphate [cytosol] + Phosphatidylglycerol (didodecanoyl, n-C12:0) [periplasm]
   Genes: WP_076778317.1 or WP_076778423.1

51. Phosphatidylglycerol transport via ABC system (n-C14:0, periplasm) (PG140abcpp)
   ATP [cytosol] + H2O [cytosol] + Phosphatidylglycerol (ditetradecanoyl, n-C14:0) [cytosol] => ADP [cytosol] + H+ [cytosol] + Phosphate [cytosol] + Phosphatidylglycerol (ditetradecanoyl, n-C14:0) [periplasm]
   Genes: WP_076778317.1 or WP_076778423.1

52. Phosphatidylglycerol transport via ABC system (n-C16:0, periplasm) (PG160abcpp)
   ATP [cytosol] + H2O [cytosol] + Phosphatidylglycerol (dihexadecanoyl, n-C16:0) [cytosol] => ADP [cytosol] + H+ [cytosol] + Phosphate [cytosol] + Phosphatidylglycerol (dihexadecanoyl, n-C16:0) [periplasm]
   Genes: WP_076778317.1 or WP_076778423.1

53. Phosphatidylglycerol transport via ABC system (n-C16:1, periplasm) (PG161abcpp)
   ATP [cytosol] + H2O [cytosol] + Phosphatidylglycerol (dihexadec-9-enoyl, n-C16:1) [cytosol] => ADP [cytosol] + H+ [cytosol] + Phosphate [cytosol] + Phosphatidylglycerol (dihexadec-9-enoyl, n-C16:1) [periplasm]
   Genes: WP_076778317.1 or WP_076778423.1

54. Phosphatidylglycerol transport via ABC system (n-C18:0, periplasm) (PG180abcpp)
   ATP [cytosol] + H2O [cytosol] + Phosphatidylglycerol (dioctadecanoyl, n-C18:0) [cytosol] => ADP [cytosol] + H+ [cytosol] + Phosphate [cytosol] + Phosphatidylglycerol (dioctadecanoyl, n-C18:0) [periplasm]
   Genes: WP_076778317.1 or WP_076778423.1

55. Phosphatidylglycerol transport via ABC system (n-C18:1, periplasm) (PG181abcpp)
   ATP [cytosol] + H2O [cytosol] + Phosphatidylglycerol (dioctadec-11-enoyl, n-C18:1) [cytosol] => ADP [cytosol] + H+ [cytosol] + Phosphate [cytosol] + Phosphatidylglycerol (dioctadec-11-enoyl, n-C18:1) [periplasm]
   Genes: WP_076778317.1 or WP_076778423.1

56. Phosphatidylglycerophosphate transport via ABC system (n-C12:0, periplasm) (PGP120abcpp)
   ATP [cytosol] + H2O [cytosol] + Phosphatidylglycerophosphate (didodecanoyl, n-C12:0) [cytosol] => ADP [cytosol] + H+ [cytosol] + Phosphate [cytosol] + Phosphatidylglycerophosphate (didodecanoyl, n-C12:0) [periplasm]
   Genes: WP_076778317.1 or WP_076778423.1 or WP_076778448.1

57. Phosphatidylglycerophosphate transport via ABC system (n-C14:0, periplasm) (PGP140abcpp)
   ATP [cytosol] + H2O [cytosol] + Phosphatidylglycerophosphate (ditetradecanoyl, n-C14:0) [cytosol] => ADP [cytosol] + H+ [cytosol] + Phosphate [cytosol] + Phosphatidylglycerophosphate (ditetradecanoyl, n-C14:0) [periplasm]
   Genes: WP_076778317.1 or WP_076778423.1

58. Phosphatidylglycerophosphate transport via ABC system (n-C16:0, periplasm) (PGP160abcpp)
   ATP [cytosol] + H2O [cytosol] + Phosphatidylglycerophosphate (dihexadecanoyl, n-C16:0) [cytosol] => ADP [cytosol] + H+ [cytosol] + Phosphate [cytosol] + Phosphatidylglycerophosphate (dihexadecanoyl, n-C16:0) [periplasm]
   Genes: WP_076778317.1 or WP_076778423.1 or WP_076778448.1

59. Phosphatidylglycerophosphate transport via ABC system (n-C16:1, periplasm) (PGP161abcpp)
   ATP [cytosol] + H2O [cytosol] + Phosphatidylglycerophosphate (dihexadec-9-enoyl, n-C16:1) [cytosol] => ADP [cytosol] + H+ [cytosol] + Phosphate [cytosol] + Phosphatidylglycerophosphate (dihexadec-9-enoyl, n-C16:1) [periplasm]
   Genes: WP_076778317.1 or WP_076778423.1 or WP_076778448.1

60. Phosphatidylglycerophosphate transport via ABC system (n-C18:0, periplasm) (PGP180abcpp)
   ATP [cytosol] + H2O [cytosol] + Phosphatidylglycerophosphate (dioctadecanoyl, n-C18:0) [cytosol] => ADP [cytosol] + H+ [cytosol] + Phosphate [cytosol] + Phosphatidylglycerophosphate (dioctadecanoyl, n-C18:0) [periplasm]
   Genes: WP_076778317.1 or WP_076778423.1 or WP_076778448.1

61. Phosphatidylglycerophosphate transport via ABC system (n-C18:1, periplasm) (PGP181abcpp)
   ATP [cytosol] + H2O [cytosol] + Phosphatidylglycerophosphate (dioctadec-11-enoyl, n-C18:1) [cytosol] => ADP [cytosol] + H+ [cytosol] + Phosphate [cytosol] + Phosphatidylglycerophosphate (dioctadec-11-enoyl, n-C18:1) [periplasm]
   Genes: WP_076778317.1 or WP_076778423.1 or WP_076778448.1

62. Protoheme transport via ABC system (periplasm) (PHEMEabcpp), EC 3.6.3.41
   ATP [cytosol] + H2O [cytosol] + Protoheme [cytosol] => ADP [cytosol] + H+ [cytosol] + Phosphate [cytosol] + Protoheme [periplasm]

63. Inorganic diphosphatase (one proton translocation) (periplasm) (PPA_1pp), EC 3.6.1.1
   H2O [cytosol] + Diphosphate [cytosol] => 2 Phosphate [cytosol] + H+ [periplasm]
   Genes: WP_076778436.1

64. Pyridoxamine import (PYDAMtpp)
   Pyridoxamine [periplasm] => Pyridoxamine [cytosol]

65. D-ribose transport via ABC system (periplasm) (RIBabcpp), EC 3.6.3.17
   ATP [cytosol] + H2O [cytosol] + D-Ribose [periplasm] => ADP [cytosol] + H+ [cytosol] + Phosphate [cytosol] + D-Ribose [cytosol]
   Genes: (WP_076779461.1 and WP_076779463.1 and WP_076781075.1) or (WP_076776687.1 and WP_076779461.1 and WP_076779463.1 and WP_076781073.1) or (WP_076779461.1 and WP_076779463.1 and WP_076781073.1 and WP_076781075.1)

66. Salmochelin S4 transport via ABC system periplasm (SALCHS4abcpp)
   ATP [cytosol] + H2O [cytosol] + Salmochelin-S4 [cytosol] => ADP [cytosol] + H+ [cytosol] + Phosphate [cytosol] + Salmochelin-S4 [periplasm]
   Genes: WP_076778406.1

67. L-serine via sodium symport (periplasm) (SERt4pp)
   Sodium [periplasm] + L-Serine [periplasm] => Sodium [cytosol] + L-Serine [cytosol]
   Genes: WP_076778633.1

68. L-threonine  via sodium symport (periplasm) (THRt4pp)
   Sodium [periplasm] + L-Threonine [periplasm] => Sodium [cytosol] + L-Threonine [cytosol]
   Genes: WP_076778633.1

69. Uracil transport in via proton symport (periplasm) (URAt2pp)
   H+ [periplasm] + Uracil [periplasm] => H+ [cytosol] + Uracil [cytosol]
   Genes: WP_076779472.1

70. L-xylulose transport in via proton symport (periplasm) (XYLUt2pp)
   H+ [periplasm] + L-Xylulose [periplasm] => H+ [cytosol] + L-Xylulose [cytosol]

71. Arsenate reversible transport via symport (periplasm) (ASO4rt2rpp)
   H+ [periplasm] + Arsenate [periplasm] <=> Arsenate [cytosol] + H+ [cytosol]
   Genes: WP_076780411.1

72. Arsenate transporter via sodium antiport (periplasm) (ASO4t4pp)
   Arsenate [cytosol] + Sodium [periplasm] => Sodium [cytosol] + Arsenate [periplasm]

Genes: WP_076779455.1, WP_076777223.1, WP_076780596.1, WP_076780411.1, WP_076780633.1, WP_076777222.1, WP_076777224.1, WP_076779781.1, WP_076779775.1, WP_076780356.1, WP_076778639.1, WP_076778406.1, WP_076776687.1, WP_076779461.1, WP_076779463.1, WP_076781073.1, WP_076781075.1, WP_076777624.1, WP_076777719.1, WP_076778317.1, WP_076778423.1, WP_076778448.1, WP_076778436.1, WP_076778633.1, WP_076779472.1